Organism: Zea mays
Source: MapMan bin assignment (MapMan store resource 537)

Genes assigned to this bin (5):
- LOC100216799 (Phosphatidylinositol:ceramide inositolphosphotransferase 1)
- LOC100273314 (Phosphatidylinositol:ceramide inositolphosphotransferase 1)
- LOC100501660 (Phosphatidylinositol:ceramide inositolphosphotransferase 1)
- LOC100192955 (Phosphatidylinositol:ceramide inositolphosphotransferase 1)
- LOC100382910 (Phosphatidylinositol:ceramide inositolphosphotransferase 1)

MapMan bin: Lipid metabolism > sphingolipid metabolism > complex sphingolipid biosynthesis > glycosylinositol phosphorylceramide (GIPC) biosynthesis > inositol phosphorylceramide synthase (IPCS)
Identifier: 5.4.3.3.1
Parent bin: Lipid metabolism > sphingolipid metabolism > complex sphingolipid biosynthesis > glycosylinositol phosphorylceramide (GIPC) biosynthesis
